Glutathione biosynthesis in Sordaria macrospora k-hell

Class: Sulfur metabolism. Proteins placed by automatic annotation (unreviewed entries).

Sub-pathway: glutathione from L-cysteine and L-glutamate
Step 1 of 2: glutamate--cysteine ligase (EC 6.3.2.2). Genes: SMAC_03225 (F7VTV9)
  L-cysteine + L-glutamate + ATP = gamma-L-glutamyl-L-cysteine + ADP + phosphate + H(+) [RHEA:13285]
Step 2 of 2: glutathione synthase (EC 6.3.2.3). Genes: SMAC_05364 (F7W3N6)
  gamma-L-glutamyl-L-cysteine + glycine + ATP = glutathione + ADP + phosphate + H(+) [RHEA:13557]

Not placed at a step:
Other members. Genes: SMAC_06511 (F7W4J4)
